Pathway: Lysine degradation - Lacipirellula parvula
KEGG pathway lpav00310
Organism: Lacipirellula parvula (Prokaryotes > Bacteria > Planctomycetota > Lacipirellula)
The steps and any description are KEGG's general ones. This genome's genes are matched to them by orthology.
Class: Metabolism > Amino acid metabolism

## Reactions
  5-Aminopentanoate <=> 5-Oxopentanoate. 5-Aminopentanoate + 2-Oxoglutarate <=> 5-Oxopentanoate + L-Glutamate (R02274, EC 2.6.1.48). Catalysed by 4-aminobutyrate aminotransferase / (S)-3-amino-2-methylpropionate transaminase / 5-aminovalerate transaminase: PLANPX_2916.
  (S)-2-Hydroxyglutarate => 2-Oxoglutarate. (S)-2-Hydroxyglutarate + Quinone <=> 2-Oxoglutarate + Hydroquinone (R12217, EC 1.1.5.13). Catalysed by (S)-2-hydroxyglutarate dehydrogenase: PLANPX_1383.
  Crotonoyl-CoA => (S)-3-Hydroxybutanoyl-CoA. (S)-3-Hydroxybutanoyl-CoA <=> Crotonoyl-CoA + H2O (R03026, EC 4.2.1.17). Catalysed by 3-hydroxyacyl-CoA dehydrogenase / enoyl-CoA hydratase / 3-hydroxybutyryl-CoA epimerase / enoyl-CoA isomerase: PLANPX_6167.
  (S)-3-Hydroxybutanoyl-CoA <=> Acetoacetyl-CoA. (S)-3-Hydroxybutanoyl-CoA + NAD+ <=> Acetoacetyl-CoA + NADH + H+ (R01975, EC 1.1.1.35). Catalysed by 3-hydroxyacyl-CoA dehydrogenase / enoyl-CoA hydratase / 3-hydroxybutyryl-CoA epimerase / enoyl-CoA isomerase: PLANPX_6167.
  [Dihydrolipoyllysine-residue succinyltransferase] S-glutaryldihydrolipoyllysine => Glutaryl-CoA. Glutaryl-CoA + Enzyme N6-(dihydrolipoyl)lysine <=> CoA + [Dihydrolipoyllysine-residue succinyltransferase] S-glutaryldihydrolipoyllysine (R02571, EC 2.3.1.61). Catalysed by 2-oxoglutarate dehydrogenase E2 component (dihydrolipoamide succinyltransferase): PLANPX_4512.
  Enzyme N6-(dihydrolipoyl)lysine => Enzyme N6-(lipoyl)lysine. Enzyme N6-(dihydrolipoyl)lysine + NAD+ <=> Enzyme N6-(lipoyl)lysine + NADH + H+ (R07618, EC 1.8.1.4). Catalysed by dihydrolipoyl dehydrogenase: PLANPX_5953.
  4-Trimethylammoniobutanal => 4-Trimethylammoniobutanoate. 4-Trimethylammoniobutanal + NAD+ + H2O <=> 4-Trimethylammoniobutanoate + NADH + H+ (R03283, EC 1.2.1.3). Catalysed by aldehyde dehydrogenase (NAD+): PLANPX_1962.

## Other genes on the map
  PLANPX_2207: aldehyde dehydrogenase
